Purine synthesis in Staphylococcus xylosus ERR2221122
Subsystem of AGORA2 Staphylococcus xylosus ERR2221122, a genome-scale metabolic model of Staphylococcus xylosus ERR2221122, version 2.01. It holds 11 reactions and 12 genes.

reaction | equation | compartment | EC | gene rule | PMID
ADSL1r: adenylsuccinate lyase | N6-(1,2-Dicarboxyethyl)-AMP ⇌ AMP + Fumarate | cytosol | 4.3.2.2 | ERR2221122.contigs.RAST.CDS.557 | -
ADSL2r: adenylosuccinate lyase | (S)-2-[5-Amino-1-(5-phospho-D-ribosyl)imidazole-4-carboxamido]succinate ⇌ 5-Amino-1-(5-Phospho-D-ribosyl)imidazole-4-carboxamide + Fumarate | cytosol | 4.3.2.2 | ERR2221122.contigs.RAST.CDS.557 | -
AICART: Phosphoribosylaminoimidazolecarboxamide Formyltransferase | 10-Formyltetrahydrofolate + 5-Amino-1-(5-Phospho-D-ribosyl)imidazole-4-carboxamide ⇌ 5-Formamido-1-(5-phospho-D-ribosyl)imidazole-4-carboxamide + 5,6,7,8-Tetrahydrofolate | cytosol | 2.1.2.3 | ERR2221122.contigs.RAST.CDS.729 and ERR2221122.contigs.RAST.CDS.729 | -
IMPC: IMP Cyclohydrolase | H2O + IMP ⇌ 5-Formamido-1-(5-phospho-D-ribosyl)imidazole-4-carboxamide | cytosol | 2.1.2.3, 3.5.4.10 | ERR2221122.contigs.RAST.CDS.729 and ERR2221122.contigs.RAST.CDS.729 | -
GLUPRT: Glutamine Phosphoribosyldiphosphate Amidotransferase | L-glutamine + H2O + 5-Phospho-alpha-D-ribose 1-diphosphate → L-glutamate + Diphosphate + 5-Phospho-beta-D-ribosylamine | cytosol | 2.4.2.14 | ERR2221122.contigs.RAST.CDS.732 | -
PRAGS: phosphoribosylglycinamide synthetase | ATP + Glycine + 5-Phospho-beta-D-ribosylamine → ADP + N1-(5-Phospho-D-ribosyl)glycinamide + H+ + phosphate | cytosol | 6.3.4.13 | ERR2221122.contigs.RAST.CDS.728 | -
GARFTi: phosphoribosylglycinamide formyltransferase, irreversible | 10-Formyltetrahydrofolate + N1-(5-Phospho-D-ribosyl)glycinamide → N2-Formyl-N1-(5-phospho-D-ribosyl)glycinamide + H+ + 5,6,7,8-Tetrahydrofolate | cytosol | 2.1.2.2 | ERR2221122.contigs.RAST.CDS.730 | -
PRFGS: Phosphoribosylformylglycinamidine Synthase | ATP + N2-Formyl-N1-(5-phospho-D-ribosyl)glycinamide + L-glutamine + H2O → ADP + 2-(Formamido)-N1-(5-phospho-D-ribosyl)acetamidine + L-glutamate + H+ + phosphate | cytosol | 6.3.5.3 | ERR2221122.contigs.RAST.CDS.733 and ERR2221122.contigs.RAST.CDS.735 and ERR2221122.contigs.RAST.CDS.734 | -
PRAIS: phosphoribosylaminoimidazole synthase | ATP + 2-(Formamido)-N1-(5-phospho-D-ribosyl)acetamidine → ADP + 5-amino-1-(5-phospho-D-ribosyl)imidazole + 2 H+ + phosphate | cytosol | 6.3.3.1 | ERR2221122.contigs.RAST.CDS.731 | -
AIRC4: Phosphoribosylaminoimidazole carboxylase | 5-amino-1-(5-phospho-D-ribosyl)imidazole + ATP + Bicarbonate → 5-amino-1-(5-phospho-D-ribosyl)imidazole-4-carboxylate + ADP + H+ + phosphate | cytosol | 4.1.1.21 | ERR2221122.contigs.RAST.CDS.737 and ERR2221122.contigs.RAST.CDS.738 | -
PRASCSi: phosphoribosylaminoimidazolesuccinocarboxamide synthase | 5-amino-1-(5-phospho-D-ribosyl)imidazole-4-carboxylate + L-aspartate + ATP → (S)-2-[5-Amino-1-(5-phospho-D-ribosyl)imidazole-4-carboxamido]succinate + ADP + H+ + phosphate | cytosol | 6.3.2.6 | ERR2221122.contigs.RAST.CDS.736 | -